Cell wall organisation > lignin > monolignol biosynthesis
Vaccinium macrocarpon, MapMan bin assignment (PLAZA 5.0)

Identifier: 21.6.1
Parent bin: Cell wall organisation > lignin
Child terms with annotated genes: Cell wall organisation > lignin > monolignol biosynthesis > hydroxycinnamoyl-CoA:quinate/shikimate O-hydroxycinnamoyltransferase (HCT) (1); Cell wall organisation > lignin > monolignol biosynthesis > Cyt-P450 hydroxylase electron supply (3); Cell wall organisation > lignin > monolignol biosynthesis > p-coumaroyl shikimate/quinate 3'-hydroxylase (C3'H) (3); Cell wall organisation > lignin > monolignol biosynthesis > caffeoyl shikimate esterase (CSE) (1); Cell wall organisation > lignin > monolignol biosynthesis > caffeoyl-CoA 3-O-methyltransferase (CCoA-OMT) (3); Cell wall organisation > lignin > monolignol biosynthesis > cinnamoyl-CoA reductase (CCR) (3); Cell wall organisation > lignin > monolignol biosynthesis > ferulate 5-hydroxylase (F5H) (2); Cell wall organisation > lignin > monolignol biosynthesis > caffeic acid O-methyltransferase (COMT) (1); Cell wall organisation > lignin > monolignol biosynthesis > cinnamyl-alcohol dehydrogenase (1); Cell wall organisation > lignin > monolignol biosynthesis > Cyt-P450 hydroxylase scaffold protein (MSBP) (4)

Cell wall organisation > lignin > monolignol biosynthesis > hydroxycinnamoyl-CoA:quinate/shikimate O-hydroxycinnamoyltransferase (HCT) (1):
vmacro19066

Cell wall organisation > lignin > monolignol biosynthesis > Cyt-P450 hydroxylase electron supply (3):
vmacro04647 vmacro06013 vmacro13126

Cell wall organisation > lignin > monolignol biosynthesis > p-coumaroyl shikimate/quinate 3'-hydroxylase (C3'H) (3):
- vmacro09363
- vmacro09364
- vmacro09366

Cell wall organisation > lignin > monolignol biosynthesis > caffeoyl shikimate esterase (CSE) (1):
vmacro18951

Cell wall organisation > lignin > monolignol biosynthesis > caffeoyl-CoA 3-O-methyltransferase (CCoA-OMT) (3):
vmacro10819 vmacro10820 vmacro19515

Cell wall organisation > lignin > monolignol biosynthesis > cinnamoyl-CoA reductase (CCR) (3):
vmacro16856, vmacro19049, vmacro16857

Cell wall organisation > lignin > monolignol biosynthesis > ferulate 5-hydroxylase (F5H) (2):
vmacro02057, vmacro21903

Cell wall organisation > lignin > monolignol biosynthesis > caffeic acid O-methyltransferase (COMT) (1):
- vmacro10164

Cell wall organisation > lignin > monolignol biosynthesis > cinnamyl-alcohol dehydrogenase (1):
- vmacro02002

Cell wall organisation > lignin > monolignol biosynthesis > Cyt-P450 hydroxylase scaffold protein (MSBP) (4):
vmacro00059, vmacro06695, vmacro09840, vmacro15548
